Sulfur metabolism - Neobacillus cucumis
KEGG pathway ncm00920
Organism: Neobacillus cucumis (Prokaryotes > Bacteria > Bacilli > Neobacillus)
Derived from the reference map by orthology, which does not show that the pathway is active here.
Class: Metabolism > Energy metabolism

Sulfur is an essential element for life and the metabolism of organic sulfur compounds plays an important role in the global sulfur cycle. Sulfur occurs in various oxidation states ranging from +6 in sulfate to -2 in sulfide (H2S). Sulfate reduction can occur in both an energy consuming assimilatory pathway and an energy producing dissimilatory pathway. The assimilatory pathway, which is found in a wide range of organisms, produces reduced sulfur compounds for the biosynthesis of S-containing amino acids and does not lead to direct excretion of sulfide. In the dissimilatory pathway, which is restricted to obligatory anaerobic bacterial and archaeal lineages, sulfate (or sulfur) is the terminal electron acceptor of the respiratory chain producing large quantities of inorganic sulfide. Both pathways start from the activation of sulfate by reaction with ATP to form adenylyl sulfate (APS). In the assimilatory pathway APS is converted to 3'-phosphoadenylyl sulfate (PAPS) and then reduced to sulfite, and sulfite is further reduced to sulfide by the assimilatory sulfite reductase. In the dissimilatory pathway APS is directly reduced to sulfite, and sulfite is further reduced to sulfide by the dissimilatory sulfite reductase. The capacity for oxidation of sulfur is quite widespread among bacteria and archaea, comprising phototrophs and chemolithoautotrophs. The SOX (sulfur-oxidation) system is a well-known sulfur oxidation pathway and is found in both photosynthetic and non-photosynthetic sulfur-oxidizing bacteria. Green sulfur bacteria and purple sulfur bacteria carry out anoxygenic photosynthesis with reduced sulfur compounds such as sulfide and elemental sulfur, as well as thiosulfate (in some species with the SOX system), as the electron donor for photoautotrophic growth. In some chemolithoautotrophic sulfur oxidizers (such as Thiobacillus denitrificans), it has been suggested that dissimilatory sulfur reduction enzymes operate in the reverse direction, forming a sulfur oxidation pathway from sulfite to APS and then to sulfate.

## Assimilatory sulfate reduction, sulfate => H2S (module M00176, complete in this genome)
1) Sulfate <=> Adenylyl sulfate. ATP + Sulfate <=> Diphosphate + Adenylyl sulfate (R00529, EC 2.7.7.4). Catalysed by sulfate adenylyltransferase: sat (QNK12_02420), sat (QNK12_10685).
2) Adenylyl sulfate => 3'-Phosphoadenylyl sulfate. ATP + Adenylyl sulfate <=> ADP + 3'-Phosphoadenylyl sulfate (R00509, EC 2.7.1.25). Catalysed by adenylylsulfate kinase: cysC (QNK12_02425), cysC (QNK12_10690).
3) 3'-Phosphoadenylyl sulfate => Sulfite. Thioredoxin + 3'-Phosphoadenylyl sulfate <=> Thioredoxin disulfide + Sulfite + Adenosine 3',5'-bisphosphate (R02021, EC 1.8.4.8). Catalysed by phosphoadenosine phosphosulfate reductase: QNK12_02410, QNK12_10680.
4) Sulfite <=> Hydrogen sulfide. Hydrogen sulfide + 3 NADP+ + 3 H2O <=> Sulfite + 3 NADPH + 3 H+ (R00858, EC 1.8.1.2). Catalysed by sulfite reductase (NADPH) flavoprotein alpha-component: QNK12_02395, QNK12_18255; sulfite reductase (NADPH) hemoprotein beta-component: cysI (QNK12_02400).

## Cysteine biosynthesis, serine => cysteine (module M00021, complete in this genome)
1) L-Serine => O-Acetyl-L-serine. L-Serine + Acetyl-CoA <=> O-Acetyl-L-serine + CoA (R00586, EC 2.3.1.30). Catalysed by serine O-acetyltransferase: cysE (QNK12_00560).
2) O-Acetyl-L-serine + Hydrogen sulfide => L-Cysteine. O-Acetyl-L-serine + Hydrogen sulfide <=> L-Cysteine + Acetate (R00897, EC 2.5.1.47). Catalysed by cysteine synthase: cysK (QNK12_00400), cysK (QNK12_11105).

## Further reactions
Thiosulfate => Tetrathionate. 2 Thiosulfate + Decylubiquinone <=> Tetrathionate + Decylubiquinol (R07177, EC 1.8.5.2). Catalysed by thiosulfate dehydrogenase (quinone) large subunit: QNK12_03520, QNK12_04615, QNK12_06365, QNK12_09720, QNK12_27870, QNK12_27900.
3'-Phosphoadenylyl sulfate => Adenylyl sulfate. 3'-Phosphoadenylyl sulfate + H2O <=> Adenylyl sulfate + Orthophosphate (R00508, EC 3.1.3.7). Catalysed by bifunctional oligoribonuclease and PAP phosphatase NrnA: QNK12_24310.
O-Succinyl-L-homoserine + Hydrogen sulfide => Succinate + L-Homocysteine. O-Succinyl-L-homoserine + Hydrogen sulfide <=> L-Homocysteine + Succinate (R01288, EC 2.5.1.48). Catalysed by cystathionine gamma-synthase: QNK12_05125, QNK12_25785, QNK12_27775.
L-Homocysteine => Hydrogen sulfide. L-Homocysteine + H2O <=> Hydrogen sulfide + Ammonia + 2-Oxobutanoate (R01283, EC 4.4.1.2). Catalysed by cystathionine gamma-lyase / homocysteine desulfhydrase: QNK12_23485.
Thiosulfate => Sulfite. Thiosulfate + Cyanide ion <=> Sulfite + Thiocyanate (R01931, EC 2.8.1.1). Catalysed by thiosulfate/3-mercaptopyruvate sulfurtransferase: QNK12_21645.
L-Homoserine => O-Succinyl-L-homoserine. Succinyl-CoA + L-Homoserine <=> CoA + O-Succinyl-L-homoserine (R01777, EC 2.3.1.46). Catalysed by homoserine O-acetyltransferase/O-succinyltransferase: QNK12_13235; homoserine O-succinyltransferase/O-acetyltransferase: metA (QNK12_21570).
Alkanesulfonate => Sulfite. Alkanesulfonate + Reduced FMN + Oxygen <=> Aldehyde + FMN + Sulfite + H2O (R07210, EC 1.14.14.5). Catalysed by FMN reductase: ssuE (QNK12_18110).
Methanesulfonic acid => Sulfite. Methanesulfonic acid + Reduced FMN + Oxygen <=> FMN + Sulfite + H2O + Formaldehyde (R10206, EC 1.14.14.34, 1.14.14.5). Catalysed by FMN reductase: ssuE.

## Other genes on the map
QNK12_04770: sulfate ABC transporter substrate-binding protein [K23163]
cysT (QNK12_04775): sulfate ABC transporter permease subunit CysT [K02046]
cysW (QNK12_04780): sulfate ABC transporter permease subunit CysW [K02047]
QNK12_04785: sulfate ABC transporter ATP-binding protein [K02045; EC 7.3.2.3]
QNK12_15855: aliphatic sulfonate ABC transporter substrate-binding protein [K15553]
QNK12_16390: aliphatic sulfonate ABC transporter substrate-binding protein [K15553]
QNK12_28270: ABC transporter substrate-binding protein [K15553]
QNK12_15840: ABC transporter permease [K15554]
QNK12_16385: ABC transporter permease [K15554]
QNK12_28275: ABC transporter permease [K15554]
QNK12_15845: ABC transporter ATP-binding protein [K15555; EC 7.6.2.14]
QNK12_16380: ABC transporter ATP-binding protein [K15555; EC 7.6.2.14]
QNK12_28280: ABC transporter ATP-binding protein [K15555; EC 7.6.2.14]

## Compounds on the reference map, across all species
Acetate; Succinate; 3'-Phosphoadenylyl sulfate; Adenosine 3',5'-bisphosphate; Sulfate; L-Serine; Acetaldehyde; Sulfur; Sulfite; L-Cysteine; L-Homocysteine; Adenylyl sulfate; Taurine; L-Homoserine; Hydrogen sulfide; Thiosulfate; Methanethiol; Dimethyl sulfide; O-Acetyl-L-serine; O-Succinyl-L-homoserine; Trithionate; Tetrathionate; 2-(Methylthio)ethanesulfonate; S,S-Dimethyl-beta-propiothetin; 3-(Methylthio)propanoate; Dimethyl sulfone; Dimethyl sulfoxide; Methanesulfonic acid; Alkanesulfonate; S-Sulfanylglutathione; Polysulfide; 3-(Methylthio)propanoyl-CoA; 3-(Methylthio)acryloyl-CoA; Protein-trisulfide

## Modules complete in this genome
Cysteine biosynthesis, serine => cysteine (M00021)
Assimilatory sulfate reduction, sulfate => H2S (M00176)

## Related pathways
Glycine, serine and threonine metabolism; Cysteine and methionine metabolism; Methane metabolism
